Pyrimidine degradation in Ectothiorhodospira BSL-9

Genome GCF_001632845.1 (Gammaproteobacteria); 5 of 7 orthologous groups present.

- PncA, Ureidoacrylate amidohydrolase (COG1335; EC 3.5.1.110): ECTOBSL9_RS02295 (WP_063463700.1, 186 aa), ECTOBSL9_RS05665 (WP_063464251.1, 250 aa)
- RidA, Enamine deaminase RidA (COG0251; EC 3.5.99.10): ECTOBSL9_RS01845 (WP_063463625.1, 329 aa), ECTOBSL9_RS05450 (WP_063464215.1, 127 aa)
- NfnB, Malonic semialdehyde reductase (COG0778; EC 1.1.1.298): ECTOBSL9_RS01910 (WP_063463635.1, 173 aa), ECTOBSL9_RS07260 (WP_063464501.1, 671 aa), ECTOBSL9_RS14630 (WP_240481000.1, 243 aa), ECTOBSL9_RS15125 (WP_063465747.1, 250 aa)
- YdfG, 3-hydroxy acid dehydrogenase (COG4221; 1.1.1.298;EC 1.1.1.381): ECTOBSL9_RS13395 (WP_240480989.1, 241 aa)
- RutF, NADH-flavin reductase (COG1853; EC 1.5.1.42): ECTOBSL9_RS00335 (WP_063463388.1, 173 aa)
Not found in this genome: SsuD (COG2141), UraA (COG2233)
